Regulon: Seita.1G055900 targets (part 1 of 3)
Species: Setaria italica
Database: PlantRegMap
Method: promoter scan with the factor's binding motif, no further support

Genes with the motif in their promoter (4694):
Seita.1G000700, Seita.1G001000, Seita.1G001600, Seita.1G002300, Seita.1G002700, Seita.1G002900, Seita.1G003100, Seita.1G003500, Seita.1G003900, Seita.1G004200, Seita.1G004700, Seita.1G004800, Seita.1G005600, Seita.1G005800, Seita.1G006700, Seita.1G007600, Seita.1G008400, Seita.1G009100, Seita.1G009300, Seita.1G009500, Seita.1G010000, Seita.1G010300, Seita.1G010500, Seita.1G010700, Seita.1G010800,
Seita.1G011500, Seita.1G012100, Seita.1G013400, Seita.1G013600, Seita.1G020400, Seita.1G020700, Seita.1G022000, Seita.1G022200, Seita.1G022600, Seita.1G023700, Seita.1G023800, Seita.1G023900, Seita.1G024400, Seita.1G024500, Seita.1G024700, Seita.1G025200, Seita.1G025300, Seita.1G025800, Seita.1G026900, Seita.1G027200, Seita.1G027300, Seita.1G028300, Seita.1G028500, Seita.1G029000, Seita.1G029400,
Seita.1G030300, Seita.1G030400, Seita.1G031000, Seita.1G033500, Seita.1G033600, Seita.1G035100, Seita.1G035300, Seita.1G036200, Seita.1G036900, Seita.1G037100, Seita.1G038100, Seita.1G039300, Seita.1G040000, Seita.1G040200, Seita.1G040400, Seita.1G041500, Seita.1G041800, Seita.1G041900, Seita.1G042100, Seita.1G044600, Seita.1G046300, Seita.1G048900, Seita.1G049400, Seita.1G049600, Seita.1G050200,
Seita.1G050300, Seita.1G050500, Seita.1G052000, Seita.1G052300, Seita.1G052400, Seita.1G052600, Seita.1G052700, Seita.1G053500, Seita.1G055400, Seita.1G056500, Seita.1G057300, Seita.1G058300, Seita.1G058400, Seita.1G058500, Seita.1G058800, Seita.1G058900, Seita.1G059400, Seita.1G061000, Seita.1G061700, Seita.1G063000, Seita.1G063500, Seita.1G063900, Seita.1G064300, Seita.1G064500, Seita.1G065400,
Seita.1G066900, Seita.1G068100, Seita.1G069100, Seita.1G070300, Seita.1G072400, Seita.1G073500, Seita.1G074200, Seita.1G074800, Seita.1G075000, Seita.1G075300, Seita.1G075700, Seita.1G075800, Seita.1G076700, Seita.1G076800, Seita.1G077500, Seita.1G077700, Seita.1G078100, Seita.1G079300, Seita.1G079400, Seita.1G079600, Seita.1G080000, Seita.1G080500, Seita.1G080600, Seita.1G081600, Seita.1G081800,
Seita.1G082000, Seita.1G083000, Seita.1G083600, Seita.1G086000, Seita.1G086200, Seita.1G087100, Seita.1G087700, Seita.1G087800, Seita.1G088000, Seita.1G089100, Seita.1G089500, Seita.1G089600, Seita.1G089800, Seita.1G091000, Seita.1G091100, Seita.1G091200, Seita.1G091600, Seita.1G092700, Seita.1G093300, Seita.1G093500, Seita.1G094800, Seita.1G094900, Seita.1G095200, Seita.1G095500, Seita.1G096300,
Seita.1G096600, Seita.1G096800, Seita.1G096900, Seita.1G097300, Seita.1G097500, Seita.1G098800, Seita.1G099800, Seita.1G099900, Seita.1G100800, Seita.1G101400, Seita.1G101600, Seita.1G101700, Seita.1G102500, Seita.1G103400, Seita.1G103500, Seita.1G103900, Seita.1G105500, Seita.1G105600, Seita.1G105700, Seita.1G105900, Seita.1G106000, Seita.1G106200, Seita.1G106500, Seita.1G108300, Seita.1G109100,
Seita.1G109400, Seita.1G110900, Seita.1G111000, Seita.1G112200, Seita.1G113300, Seita.1G113600, Seita.1G113700, Seita.1G114200, Seita.1G114500, Seita.1G115200, Seita.1G115400, Seita.1G115500, Seita.1G116500, Seita.1G118800, Seita.1G118900, Seita.1G119000, Seita.1G119600, Seita.1G119900, Seita.1G120000, Seita.1G120100, Seita.1G121700, Seita.1G122000, Seita.1G122100, Seita.1G123300, Seita.1G123800,
Seita.1G124100, Seita.1G125100, Seita.1G127000, Seita.1G127100, Seita.1G128700, Seita.1G129400, Seita.1G129800, Seita.1G130300, Seita.1G130800, Seita.1G134000, Seita.1G134900, Seita.1G135400, Seita.1G138600, Seita.1G138800, Seita.1G138900, Seita.1G140100, Seita.1G140200, Seita.1G141400, Seita.1G141600, Seita.1G142200, Seita.1G143100, Seita.1G143700, Seita.1G144000, Seita.1G144100, Seita.1G145900,
Seita.1G148400, Seita.1G148700, Seita.1G149500, Seita.1G149700, Seita.1G150500, Seita.1G150900, Seita.1G151400, Seita.1G153000, Seita.1G153300, Seita.1G153400, Seita.1G154200, Seita.1G154600, Seita.1G155000, Seita.1G157000, Seita.1G157100, Seita.1G157900, Seita.1G158200, Seita.1G159000, Seita.1G159100, Seita.1G159500, Seita.1G159700, Seita.1G160300, Seita.1G160800, Seita.1G161300, Seita.1G163700,
Seita.1G164300, Seita.1G164800, Seita.1G166100, Seita.1G166200, Seita.1G166700, Seita.1G167000, Seita.1G168400, Seita.1G168500, Seita.1G169300, Seita.1G169900, Seita.1G170400, Seita.1G170600, Seita.1G170800, Seita.1G170900, Seita.1G171200, Seita.1G171400, Seita.1G171800, Seita.1G174000, Seita.1G174500, Seita.1G176200, Seita.1G177300, Seita.1G178100, Seita.1G178400, Seita.1G178600, Seita.1G179600,
Seita.1G180100, Seita.1G181400, Seita.1G184300, Seita.1G184500, Seita.1G184700, Seita.1G185000, Seita.1G187700, Seita.1G187900, Seita.1G188100, Seita.1G190500, Seita.1G191400, Seita.1G191500, Seita.1G192700, Seita.1G192900, Seita.1G193000, Seita.1G193400, Seita.1G194400, Seita.1G195600, Seita.1G196500, Seita.1G196800, Seita.1G197500, Seita.1G199700, Seita.1G200200, Seita.1G200400, Seita.1G200900,
Seita.1G203000, Seita.1G203800, Seita.1G204200, Seita.1G204300, Seita.1G204400, Seita.1G205100, Seita.1G205700, Seita.1G206300, Seita.1G206700, Seita.1G207600, Seita.1G207700, Seita.1G208000, Seita.1G210000, Seita.1G212500, Seita.1G212700, Seita.1G212800, Seita.1G213400, Seita.1G214400, Seita.1G215500, Seita.1G215700, Seita.1G216000, Seita.1G216300, Seita.1G216400, Seita.1G217100, Seita.1G217800,
Seita.1G218700, Seita.1G218800, Seita.1G219200, Seita.1G219500, Seita.1G220500, Seita.1G220900, Seita.1G221100, Seita.1G221700, Seita.1G221900, Seita.1G223200, Seita.1G224000, Seita.1G224100, Seita.1G224300, Seita.1G225300, Seita.1G225800, Seita.1G226100, Seita.1G227000, Seita.1G227100, Seita.1G228800, Seita.1G231100, Seita.1G231300, Seita.1G232100, Seita.1G235700, Seita.1G236000, Seita.1G236500,
Seita.1G236600, Seita.1G236900, Seita.1G239500, Seita.1G239800, Seita.1G240600, Seita.1G240700, Seita.1G241100, Seita.1G242300, Seita.1G243100, Seita.1G245300, Seita.1G246300, Seita.1G247700, Seita.1G249000, Seita.1G251200, Seita.1G251500, Seita.1G254000, Seita.1G254200, Seita.1G254800, Seita.1G255300, Seita.1G257700, Seita.1G258600, Seita.1G260200, Seita.1G261200, Seita.1G261400, Seita.1G263400,
Seita.1G263500, Seita.1G265200, Seita.1G268500, Seita.1G268900, Seita.1G269100, Seita.1G269200, Seita.1G270500, Seita.1G271200, Seita.1G271900, Seita.1G272300, Seita.1G273000, Seita.1G273900, Seita.1G274600, Seita.1G275100, Seita.1G276000, Seita.1G276600, Seita.1G276700, Seita.1G277000, Seita.1G277200, Seita.1G277400, Seita.1G278600, Seita.1G279100, Seita.1G280300, Seita.1G280900, Seita.1G281000,
Seita.1G281100, Seita.1G281200, Seita.1G281900, Seita.1G282300, Seita.1G284300, Seita.1G285900, Seita.1G287000, Seita.1G287600, Seita.1G288500, Seita.1G289000, Seita.1G289300, Seita.1G289500, Seita.1G290800, Seita.1G291400, Seita.1G291900, Seita.1G292500, Seita.1G292800, Seita.1G293300, Seita.1G293700, Seita.1G294700, Seita.1G294800, Seita.1G295400, Seita.1G296800, Seita.1G296900, Seita.1G297300,
Seita.1G297600, Seita.1G298500, Seita.1G298700, Seita.1G301100, Seita.1G301500, Seita.1G302300, Seita.1G302800, Seita.1G303200, Seita.1G303400, Seita.1G303800, Seita.1G304200, Seita.1G305600, Seita.1G305700, Seita.1G306300, Seita.1G306500, Seita.1G307700, Seita.1G308100, Seita.1G308700, Seita.1G309400, Seita.1G310000, Seita.1G311400, Seita.1G312600, Seita.1G313800, Seita.1G317000, Seita.1G317300,
Seita.1G318000, Seita.1G320100, Seita.1G320200, Seita.1G320400, Seita.1G321300, Seita.1G321500, Seita.1G321700, Seita.1G321800, Seita.1G322300, Seita.1G322900, Seita.1G325100, Seita.1G325900, Seita.1G326700, Seita.1G327000, Seita.1G329000, Seita.1G329400, Seita.1G330200, Seita.1G332800, Seita.1G334800, Seita.1G335900, Seita.1G336400, Seita.1G337000, Seita.1G337100, Seita.1G338600, Seita.1G339800,
Seita.1G340000, Seita.1G340300, Seita.1G343100, Seita.1G343300, Seita.1G343500, Seita.1G345600, Seita.1G345900, Seita.1G346800, Seita.1G347000, Seita.1G348300, Seita.1G348400, Seita.1G348800, Seita.1G349500, Seita.1G350200, Seita.1G350700, Seita.1G350800, Seita.1G350900, Seita.1G352400, Seita.1G352600, Seita.1G353600, Seita.1G353700, Seita.1G353800, Seita.1G354400, Seita.1G355600, Seita.1G355700,
Seita.1G357000, Seita.1G357200, Seita.1G357500, Seita.1G357600, Seita.1G357700, Seita.1G359000, Seita.1G359200, Seita.1G360300, Seita.1G360900, Seita.1G361000, Seita.1G363200, Seita.1G363300, Seita.1G363400, Seita.1G363500, Seita.1G363600, Seita.1G365400, Seita.1G366700, Seita.1G367700, Seita.1G368700, Seita.1G369200, Seita.1G369300, Seita.1G369500, Seita.1G369600, Seita.1G371400, Seita.1G371500,
Seita.1G371800, Seita.1G372600, Seita.1G372700, Seita.1G374500, Seita.1G374700, Seita.1G374800, Seita.1G375500, Seita.1G376200, Seita.1G376300, Seita.1G376500, Seita.1G377700, Seita.1G378600, Seita.1G379300, Seita.1G379900, Seita.1G380400, Seita.1G380700, Seita.2G000800, Seita.2G001000, Seita.2G001800, Seita.2G002400, Seita.2G002900, Seita.2G003400, Seita.2G004700, Seita.2G005300, Seita.2G005500,
Seita.2G005700, Seita.2G007700, Seita.2G008100, Seita.2G008400, Seita.2G008900, Seita.2G009100, Seita.2G009200, Seita.2G009300, Seita.2G009400, Seita.2G010200, Seita.2G010300, Seita.2G010400, Seita.2G010900, Seita.2G011600, Seita.2G012800, Seita.2G013300, Seita.2G013600, Seita.2G014000, Seita.2G014500, Seita.2G015300, Seita.2G015500, Seita.2G015600, Seita.2G015800, Seita.2G015900, Seita.2G016000,
Seita.2G017600, Seita.2G018700, Seita.2G018800, Seita.2G019100, Seita.2G021500, Seita.2G021800, Seita.2G022100, Seita.2G022400, Seita.2G024100, Seita.2G024200, Seita.2G024600, Seita.2G025400, Seita.2G026400, Seita.2G027300, Seita.2G027400, Seita.2G027500, Seita.2G027800, Seita.2G028000, Seita.2G030300, Seita.2G030500, Seita.2G031500, Seita.2G032200, Seita.2G032700, Seita.2G035400, Seita.2G036900,
Seita.2G037200, Seita.2G037300, Seita.2G038000, Seita.2G038100, Seita.2G038200, Seita.2G039200, Seita.2G039400, Seita.2G039600, Seita.2G041600, Seita.2G042000, Seita.2G042300, Seita.2G042900, Seita.2G043400, Seita.2G043500, Seita.2G043800, Seita.2G043900, Seita.2G044000, Seita.2G044100, Seita.2G044300, Seita.2G045100, Seita.2G045200, Seita.2G045600, Seita.2G045900, Seita.2G046500, Seita.2G047200,
Seita.2G047500, Seita.2G048600, Seita.2G048700, Seita.2G049100, Seita.2G049200, Seita.2G049700, Seita.2G050500, Seita.2G051200, Seita.2G052100, Seita.2G053100, Seita.2G053200, Seita.2G053300, Seita.2G053600, Seita.2G053700, Seita.2G054100, Seita.2G054500, Seita.2G054600, Seita.2G054800, Seita.2G055200, Seita.2G056000, Seita.2G058700, Seita.2G059600, Seita.2G060000, Seita.2G060500, Seita.2G060900,
Seita.2G063200, Seita.2G063800, Seita.2G064800, Seita.2G064900, Seita.2G065200, Seita.2G065300, Seita.2G066000, Seita.2G066300, Seita.2G066400, Seita.2G067100, Seita.2G067900, Seita.2G069000, Seita.2G069200, Seita.2G069400, Seita.2G069500, Seita.2G069600, Seita.2G069700, Seita.2G070800, Seita.2G072000, Seita.2G072200, Seita.2G072800, Seita.2G072900, Seita.2G073200, Seita.2G073500, Seita.2G073600,
Seita.2G074000, Seita.2G074100, Seita.2G074200, Seita.2G074300, Seita.2G077500, Seita.2G078300, Seita.2G078400, Seita.2G079400, Seita.2G079700, Seita.2G080300, Seita.2G082900, Seita.2G083200, Seita.2G084600, Seita.2G084800, Seita.2G085000, Seita.2G086700, Seita.2G088200, Seita.2G088800, Seita.2G089000, Seita.2G089800, Seita.2G089900, Seita.2G090700, Seita.2G091600, Seita.2G091900, Seita.2G092000,
Seita.2G093100, Seita.2G093400, Seita.2G093600, Seita.2G094300, Seita.2G094700, Seita.2G095200, Seita.2G095300, Seita.2G096700, Seita.2G097600, Seita.2G098400, Seita.2G098700, Seita.2G099200, Seita.2G099700, Seita.2G099800, Seita.2G099900, Seita.2G100700, Seita.2G100800, Seita.2G101200, Seita.2G102500, Seita.2G102700, Seita.2G104100, Seita.2G104300, Seita.2G104500, Seita.2G104600, Seita.2G104700,
Seita.2G104800, Seita.2G105300, Seita.2G105600, Seita.2G107200, Seita.2G107700, Seita.2G109200, Seita.2G109800, Seita.2G109900, Seita.2G110200, Seita.2G111400, Seita.2G111600, Seita.2G112600, Seita.2G112700, Seita.2G113000, Seita.2G114100, Seita.2G114200, Seita.2G114800, Seita.2G115000, Seita.2G116400, Seita.2G117100, Seita.2G118200, Seita.2G118400, Seita.2G119100, Seita.2G121100, Seita.2G121300,
Seita.2G121700, Seita.2G121900, Seita.2G122500, Seita.2G123100, Seita.2G123700, Seita.2G123900, Seita.2G126000, Seita.2G127200, Seita.2G127300, Seita.2G127500, Seita.2G127800, Seita.2G128700, Seita.2G129300, Seita.2G130100, Seita.2G130700, Seita.2G130800, Seita.2G131200, Seita.2G131400, Seita.2G132200, Seita.2G132400, Seita.2G133200, Seita.2G133800, Seita.2G134200, Seita.2G134900, Seita.2G135000,
Seita.2G136000, Seita.2G136400, Seita.2G137800, Seita.2G138100, Seita.2G138400, Seita.2G139000, Seita.2G139600, Seita.2G140900, Seita.2G141000, Seita.2G141200, Seita.2G142100, Seita.2G143600, Seita.2G143900, Seita.2G146400, Seita.2G148700, Seita.2G149000, Seita.2G149500, Seita.2G149800, Seita.2G150100, Seita.2G150400, Seita.2G150700, Seita.2G151200, Seita.2G151400, Seita.2G152100, Seita.2G152300,
Seita.2G152500, Seita.2G153200, Seita.2G153300, Seita.2G154000, Seita.2G154100, Seita.2G155000, Seita.2G155100, Seita.2G155900, Seita.2G156600, Seita.2G156700, Seita.2G158200, Seita.2G158400, Seita.2G159900, Seita.2G160000, Seita.2G161300, Seita.2G161900, Seita.2G162100, Seita.2G163100, Seita.2G163800, Seita.2G163900, Seita.2G164500, Seita.2G164600, Seita.2G165800, Seita.2G166600, Seita.2G167800,
Seita.2G169500, Seita.2G170200, Seita.2G170300, Seita.2G170800, Seita.2G172300, Seita.2G172600, Seita.2G172800, Seita.2G173300, Seita.2G173400, Seita.2G173600, Seita.2G174200, Seita.2G174400, Seita.2G178000, Seita.2G180400, Seita.2G180900, Seita.2G181000, Seita.2G182500, Seita.2G183400, Seita.2G184100, Seita.2G184300, Seita.2G184700, Seita.2G185600, Seita.2G188600, Seita.2G189500, Seita.2G189600,
Seita.2G191100, Seita.2G191400, Seita.2G192200, Seita.2G193600, Seita.2G194700, Seita.2G194800, Seita.2G196100, Seita.2G197100, Seita.2G197700, Seita.2G198200, Seita.2G198300, Seita.2G200000, Seita.2G200300, Seita.2G201000, Seita.2G201500, Seita.2G203700, Seita.2G205000, Seita.2G206300, Seita.2G206900, Seita.2G207300, Seita.2G207400, Seita.2G207500, Seita.2G208100, Seita.2G208900, Seita.2G210200,
Seita.2G210700, Seita.2G210900, Seita.2G212700, Seita.2G213900, Seita.2G215400, Seita.2G217500, Seita.2G217700, Seita.2G218500, Seita.2G219400, Seita.2G220300, Seita.2G220900, Seita.2G221100, Seita.2G221300, Seita.2G221500, Seita.2G222100, Seita.2G225400, Seita.2G225700, Seita.2G228200, Seita.2G229100, Seita.2G232000, Seita.2G232300, Seita.2G232400, Seita.2G235300, Seita.2G238300, Seita.2G240800,
Seita.2G242900, Seita.2G244400, Seita.2G244900, Seita.2G245200, Seita.2G246700, Seita.2G247100, Seita.2G248100, Seita.2G248900, Seita.2G249400, Seita.2G251000, Seita.2G251400, Seita.2G254200, Seita.2G255700, Seita.2G258600, Seita.2G259300, Seita.2G260300, Seita.2G261000, Seita.2G261400, Seita.2G261600, Seita.2G261700, Seita.2G261800, Seita.2G262000, Seita.2G262700, Seita.2G263500, Seita.2G264000,
Seita.2G264100, Seita.2G264400, Seita.2G264600, Seita.2G265700, Seita.2G266200, Seita.2G267200, Seita.2G267900, Seita.2G270300, Seita.2G272300, Seita.2G272500, Seita.2G274600, Seita.2G275500, Seita.2G275700, Seita.2G276800, Seita.2G277900, Seita.2G278800, Seita.2G279200, Seita.2G279300, Seita.2G279800, Seita.2G283600, Seita.2G284000, Seita.2G284800, Seita.2G284900, Seita.2G285700, Seita.2G285800,
Seita.2G286600, Seita.2G287000, Seita.2G287300, Seita.2G288100, Seita.2G288300, Seita.2G288400, Seita.2G289100, Seita.2G290400, Seita.2G290700, Seita.2G290900, Seita.2G291400, Seita.2G295300, Seita.2G295700, Seita.2G296100, Seita.2G299300, Seita.2G301200, Seita.2G302400, Seita.2G302800, Seita.2G303000, Seita.2G303100, Seita.2G304200, Seita.2G304300, Seita.2G304900, Seita.2G306300, Seita.2G306500,
Seita.2G306600, Seita.2G306700, Seita.2G307300, Seita.2G309600, Seita.2G310300, Seita.2G312200, Seita.2G312500, Seita.2G312600, Seita.2G314000, Seita.2G314200, Seita.2G314600, Seita.2G315200, Seita.2G315600, Seita.2G315800, Seita.2G316000, Seita.2G316100, Seita.2G317500, Seita.2G318500, Seita.2G321100, Seita.2G321200, Seita.2G321300, Seita.2G321500, Seita.2G321700, Seita.2G321800, Seita.2G323500,
Seita.2G323600, Seita.2G325200, Seita.2G326600, Seita.2G327900, Seita.2G328900, Seita.2G329100, Seita.2G329400, Seita.2G330100, Seita.2G330300, Seita.2G330500, Seita.2G330800, Seita.2G331800, Seita.2G332100, Seita.2G332200, Seita.2G333200, Seita.2G333300, Seita.2G333500, Seita.2G334800, Seita.2G335500, Seita.2G337300, Seita.2G337500, Seita.2G337800, Seita.2G338400, Seita.2G338500, Seita.2G339700,
Seita.2G341000, Seita.2G341800, Seita.2G341900, Seita.2G342100, Seita.2G343300, Seita.2G344000, Seita.2G345000, Seita.2G345300, Seita.2G346200, Seita.2G346300, Seita.2G346900, Seita.2G347000, Seita.2G347100, Seita.2G348300, Seita.2G348700, Seita.2G349200, Seita.2G350300, Seita.2G350400, Seita.2G351600, Seita.2G352600, Seita.2G353300, Seita.2G356000, Seita.2G356500, Seita.2G357200, Seita.2G357900,
Seita.2G358600, Seita.2G360000, Seita.2G360600, Seita.2G361100, Seita.2G361200, Seita.2G361300, Seita.2G361700, Seita.2G361800, Seita.2G362100, Seita.2G362200, Seita.2G363600, Seita.2G364100, Seita.2G364200, Seita.2G365200, Seita.2G365300, Seita.2G365400, Seita.2G365800, Seita.2G369200, Seita.2G369700, Seita.2G369800, Seita.2G371100, Seita.2G371700, Seita.2G371800, Seita.2G371900, Seita.2G372800,
Seita.2G373400, Seita.2G373600, Seita.2G374300, Seita.2G374400, Seita.2G374500, Seita.2G374800, Seita.2G375700, Seita.2G376000, Seita.2G376100, Seita.2G377100, Seita.2G377500, Seita.2G377900, Seita.2G379800, Seita.2G380000, Seita.2G380900, Seita.2G381300, Seita.2G381500, Seita.2G382300, Seita.2G382900, Seita.2G383300, Seita.2G384400, Seita.2G385800, Seita.2G385900, Seita.2G386000, Seita.2G386500,
Seita.2G388100, Seita.2G388900, Seita.2G389300, Seita.2G389800, Seita.2G390000, Seita.2G390600, Seita.2G390700, Seita.2G391000, Seita.2G391800, Seita.2G391900, Seita.2G392400, Seita.2G393300, Seita.2G393600, Seita.2G393800, Seita.2G394100, Seita.2G395100, Seita.2G395700, Seita.2G396400, Seita.2G396500, Seita.2G396700, Seita.2G397200, Seita.2G397500, Seita.2G397600, Seita.2G397700, Seita.2G398800,
Seita.2G400200, Seita.2G400300, Seita.2G401600, Seita.2G403200, Seita.2G403400, Seita.2G403600, Seita.2G404600, Seita.2G405800, Seita.2G406300, Seita.2G406600, Seita.2G406900, Seita.2G407100, Seita.2G407400, Seita.2G408000, Seita.2G408200, Seita.2G408300, Seita.2G409000, Seita.2G409100, Seita.2G409600, Seita.2G410600, Seita.2G410900, Seita.2G411500, Seita.2G411900, Seita.2G412400, Seita.2G412500,
Seita.2G412900, Seita.2G413000, Seita.2G415300, Seita.2G415600, Seita.2G416100, Seita.2G416400, Seita.2G416700, Seita.2G417100, Seita.2G418600, Seita.2G418700, Seita.2G418900, Seita.2G419100, Seita.2G419300, Seita.2G420100, Seita.2G420200, Seita.2G421500, Seita.2G421600, Seita.2G421800, Seita.2G423400, Seita.2G423500, Seita.2G423800, Seita.2G424100, Seita.2G426800, Seita.2G426900, Seita.2G427000,
Seita.2G427500, Seita.2G428400, Seita.2G428800, Seita.2G429400, Seita.2G432500, Seita.2G434400, Seita.2G436100, Seita.2G437200, Seita.2G438100, Seita.2G439600, Seita.2G439700, Seita.2G439800, Seita.2G441000, Seita.2G441700, Seita.2G441800, Seita.2G442900, Seita.2G443000, Seita.2G443100, Seita.2G443200, Seita.2G443600, Seita.2G443700, Seita.2G444100, Seita.2G444300, Seita.2G445400, Seita.2G445500,
Seita.3G001900, Seita.3G002000, Seita.3G002300, Seita.3G002800, Seita.3G003100, Seita.3G004700, Seita.3G005000, Seita.3G005800, Seita.3G006100, Seita.3G006200, Seita.3G007600, Seita.3G009200, Seita.3G009400, Seita.3G009500, Seita.3G010600, Seita.3G010700, Seita.3G011800, Seita.3G018900, Seita.3G019100, Seita.3G019200, Seita.3G019700, Seita.3G019800, Seita.3G021100, Seita.3G023400, Seita.3G023500,
Seita.3G023700, Seita.3G023800, Seita.3G024200, Seita.3G024400, Seita.3G024500, Seita.3G024700, Seita.3G024800, Seita.3G025900, Seita.3G026000, Seita.3G026900, Seita.3G027000, Seita.3G027200, Seita.3G027800, Seita.3G028700, Seita.3G029600, Seita.3G030100, Seita.3G031300, Seita.3G031900, Seita.3G033000, Seita.3G033300, Seita.3G033400, Seita.3G033500, Seita.3G035700, Seita.3G035800, Seita.3G035900,
Seita.3G036500, Seita.3G037700, Seita.3G039400, Seita.3G039600, Seita.3G039900, Seita.3G040000, Seita.3G040600, Seita.3G040800, Seita.3G040900, Seita.3G041300, Seita.3G041500, Seita.3G042000, Seita.3G042100, Seita.3G042500, Seita.3G042700, Seita.3G042800, Seita.3G043200, Seita.3G044300, Seita.3G044800, Seita.3G047500, Seita.3G048800, Seita.3G050600, Seita.3G051200, Seita.3G054600, Seita.3G056200,
Seita.3G056500, Seita.3G057700, Seita.3G057900, Seita.3G058400, Seita.3G058500, Seita.3G058600, Seita.3G059100, Seita.3G059900, Seita.3G061100, Seita.3G062200, Seita.3G065700, Seita.3G065800, Seita.3G066600, Seita.3G067500, Seita.3G067600, Seita.3G068900, Seita.3G071200, Seita.3G071300, Seita.3G071400, Seita.3G071500, Seita.3G071600, Seita.3G071700, Seita.3G071800, Seita.3G072100, Seita.3G072200,
Seita.3G072300, Seita.3G073400, Seita.3G073800, Seita.3G074100, Seita.3G074700, Seita.3G077000, Seita.3G078600, Seita.3G079000, Seita.3G080100, Seita.3G080500, Seita.3G081400, Seita.3G081500, Seita.3G081600, Seita.3G082200, Seita.3G082400, Seita.3G082500, Seita.3G083200, Seita.3G084000, Seita.3G084400, Seita.3G085000, Seita.3G086200, Seita.3G086300, Seita.3G086600, Seita.3G087000, Seita.3G088100,
Seita.3G089600, Seita.3G089700, Seita.3G090300, Seita.3G090600, Seita.3G090900, Seita.3G091900, Seita.3G093700, Seita.3G095800, Seita.3G095900, Seita.3G096500, Seita.3G096600, Seita.3G097200, Seita.3G098500, Seita.3G100300, Seita.3G101200, Seita.3G103700, Seita.3G104200, Seita.3G105500, Seita.3G105600, Seita.3G107200, Seita.3G108200, Seita.3G110300, Seita.3G110500, Seita.3G112200, Seita.3G114100,
Seita.3G114600, Seita.3G114900, Seita.3G115700, Seita.3G119500, Seita.3G119600, Seita.3G119800, Seita.3G119900, Seita.3G120500, Seita.3G122500, Seita.3G122600, Seita.3G123600, Seita.3G123900, Seita.3G124000, Seita.3G124600, Seita.3G125500, Seita.3G127000, Seita.3G127800, Seita.3G128000, Seita.3G128100, Seita.3G128300, Seita.3G128600, Seita.3G129200, Seita.3G129300, Seita.3G129400, Seita.3G129600,
Seita.3G129900, Seita.3G130400, Seita.3G131000, Seita.3G132900, Seita.3G133700, Seita.3G133800, Seita.3G135300, Seita.3G136400, Seita.3G136900, Seita.3G137200, Seita.3G139000, Seita.3G139400, Seita.3G140600, Seita.3G141600, Seita.3G145200, Seita.3G146400, Seita.3G147000, Seita.3G147700, Seita.3G149500, Seita.3G149700, Seita.3G151000, Seita.3G151600, Seita.3G151900, Seita.3G152000, Seita.3G152500,
Seita.3G152600, Seita.3G153900, Seita.3G155900, Seita.3G157200, Seita.3G157500, Seita.3G159100, Seita.3G159800, Seita.3G160200, Seita.3G160400, Seita.3G161600, Seita.3G164200, Seita.3G166800, Seita.3G169000, Seita.3G169600, Seita.3G169700, Seita.3G170500, Seita.3G170800, Seita.3G171300, Seita.3G171400, Seita.3G172000, Seita.3G172100, Seita.3G172400, Seita.3G172900, Seita.3G173400, Seita.3G176100,
Seita.3G176500, Seita.3G178400, Seita.3G179400, Seita.3G182100, Seita.3G184500, Seita.3G185100, Seita.3G186000, Seita.3G186800, Seita.3G186900, Seita.3G187200, Seita.3G187600, Seita.3G189300, Seita.3G189700, Seita.3G190500, Seita.3G190700, Seita.3G190800, Seita.3G191500, Seita.3G191700, Seita.3G192200, Seita.3G192500, Seita.3G193500, Seita.3G193800, Seita.3G194100, Seita.3G200100, Seita.3G200900,
Seita.3G201800, Seita.3G202000, Seita.3G202100, Seita.3G202200, Seita.3G202900, Seita.3G203300, Seita.3G204600, Seita.3G204700, Seita.3G205000, Seita.3G205800, Seita.3G207500, Seita.3G209200, Seita.3G209400, Seita.3G210200, Seita.3G210700, Seita.3G212200, Seita.3G212300, Seita.3G213200, Seita.3G213300, Seita.3G214200, Seita.3G215300, Seita.3G217100, Seita.3G217300, Seita.3G217500, Seita.3G218500,
Seita.3G219200, Seita.3G219700, Seita.3G219800, Seita.3G221400, Seita.3G221700, Seita.3G222300, Seita.3G224300, Seita.3G226800, Seita.3G227400, Seita.3G228400, Seita.3G228500, Seita.3G228700, Seita.3G229100, Seita.3G229200, Seita.3G229300, Seita.3G230800, Seita.3G231300, Seita.3G232300, Seita.3G232400, Seita.3G232500, Seita.3G234200, Seita.3G236400, Seita.3G238400, Seita.3G238800, Seita.3G239200,
Seita.3G239600, Seita.3G240600, Seita.3G241900, Seita.3G242400, Seita.3G245200, Seita.3G246500, Seita.3G247200, Seita.3G247300, Seita.3G247500, Seita.3G248300, Seita.3G248700, Seita.3G248800, Seita.3G251700, Seita.3G253300, Seita.3G254600, Seita.3G255600, Seita.3G256000, Seita.3G256300, Seita.3G256500, Seita.3G256600, Seita.3G257000, Seita.3G257500, Seita.3G257600, Seita.3G259700, Seita.3G261400,
Seita.3G261700, Seita.3G263600, Seita.3G264100, Seita.3G264400, Seita.3G264500, Seita.3G265000, Seita.3G265400, Seita.3G267300, Seita.3G268800, Seita.3G269200, Seita.3G269900, Seita.3G270500, Seita.3G271200, Seita.3G271800, Seita.3G271900, Seita.3G273300, Seita.3G274400, Seita.3G274600, Seita.3G275800, Seita.3G276200, Seita.3G277300, Seita.3G277500, Seita.3G277600, Seita.3G277700, Seita.3G277800,
Seita.3G278400, Seita.3G278500, Seita.3G278800, Seita.3G279100, Seita.3G279300, Seita.3G280400, Seita.3G280600, Seita.3G281200, Seita.3G281800, Seita.3G282100, Seita.3G284500, Seita.3G285200, Seita.3G285300, Seita.3G286700, Seita.3G288100, Seita.3G288500, Seita.3G288800, Seita.3G290200, Seita.3G291200, Seita.3G291400, Seita.3G298000, Seita.3G299500, Seita.3G300300, Seita.3G302700, Seita.3G303000
